Pathway: Lipoic acid metabolism - Listeria grayi
KEGG pathway lgz00785
Organism: Listeria grayi (Prokaryotes > Bacteria > Bacilli > Listeria)
Projected from a reference pathway through KEGG orthologs, so not all of it need apply to this organism.
Class: Metabolism > Metabolism of cofactors and vitamins

Glycine cleavage system (module M00621, complete in this genome)
(1) Glycine + Lipoylprotein <=> [Protein]-S8-aminomethyldihydrolipoyllysine + CO2 (R03425, EC 1.4.4.2). Catalysed by glycine cleavage system P protein (glycine dehydrogenase) subunit 1: gcvPA (NCTC10812_01289); glycine cleavage system P protein (glycine dehydrogenase) subunit 2: gcvPB (NCTC10812_01290).
(2) [Protein]-S8-aminomethyldihydrolipoyllysine + Tetrahydrofolate <=> Dihydrolipoylprotein + 5,10-Methylenetetrahydrofolate + Ammonia (R04125, EC 2.1.2.10). Catalysed by glycine cleavage system T protein (aminomethyltransferase): gcvT (NCTC10812_01288).
(3) Dihydrolipoylprotein <=> Lipoylprotein. Dihydrolipoylprotein + NAD+ <=> Lipoylprotein + NADH + H+ (R03815, EC 1.8.1.4). Catalysed by dihydrolipoyl dehydrogenase: lpd (NCTC10812_01309), pdhD (NCTC10812_01831).
(4) From the substrate of step 2: Glycine + Tetrahydrofolate => Ammonia + 5,10-Methylenetetrahydrofolate. Glycine + Tetrahydrofolate + NAD+ <=> 5,10-Methylenetetrahydrofolate + Ammonia + CO2 + NADH + H+ (R01221, EC 1.4.1.27). Catalysed by glycine cleavage system P protein (glycine dehydrogenase) subunit 1: gcvPA; glycine cleavage system P protein (glycine dehydrogenase) subunit 2: gcvPB; dihydrolipoyl dehydrogenase: lpd, pdhD; glycine cleavage system T protein (aminomethyltransferase): gcvT; glycine cleavage system H protein: gcvH (NCTC10812_02399).

Further reactions
  Pyruvate + Thiamin diphosphate => 2-(alpha-Hydroxyethyl)thiamine diphosphate. Pyruvate + Thiamin diphosphate <=> 2-(alpha-Hydroxyethyl)thiamine diphosphate + CO2 (R00014, EC 1.2.4.1). Catalysed by pyruvate dehydrogenase E1 component subunit beta: pdhB (NCTC10812_01833).
  2-(alpha-Hydroxyethyl)thiamine diphosphate + Enzyme N6-(lipoyl)lysine <=> [Dihydrolipoyllysine-residue acetyltransferase] S-acetyldihydrolipoyllysine + Thiamin diphosphate (R03270, EC 1.2.4.1). Catalysed by pyruvate dehydrogenase E1 component subunit beta: pdhB.
  [Dihydrolipoyllysine-residue acetyltransferase] S-acetyldihydrolipoyllysine => Acetyl-CoA + Enzyme N6-(dihydrolipoyl)lysine. Acetyl-CoA + Enzyme N6-(dihydrolipoyl)lysine <=> CoA + [Dihydrolipoyllysine-residue acetyltransferase] S-acetyldihydrolipoyllysine (R02569, EC 2.3.1.12). Catalysed by pyruvate dehydrogenase E2 component (dihydrolipoyllysine-residue acetyltransferase): pdhC_2 (NCTC10812_01832).
  Enzyme N6-(dihydrolipoyl)lysine <=> Enzyme N6-(lipoyl)lysine. Enzyme N6-(dihydrolipoyl)lysine + NAD+ <=> Enzyme N6-(lipoyl)lysine + NADH + H+ (R07618, EC 1.8.1.4). Catalysed by dihydrolipoyl dehydrogenase: lpd, pdhD.
  Links Enzyme N6-(dihydrolipoyl)lysine + 2-Methylpropanoyl-CoA and [Dihydrolipoyllysine-residue (2-methylpropanoyl)transferase] S-(2-methylpropanoyl)dihydrolipoyllysine. 2-Methylpropanoyl-CoA + Enzyme N6-(dihydrolipoyl)lysine <=> CoA + [Dihydrolipoyllysine-residue (2-methylpropanoyl)transferase] S-(2-methylpropanoyl)dihydrolipoyllysine (R02662, EC 2.3.1.168). Catalysed by 2-oxoisovalerate dehydrogenase E2 component (dihydrolipoyl transacylase): pdhC_1 (NCTC10812_01312).
  Links Enzyme N6-(dihydrolipoyl)lysine + (S)-2-Methylbutanoyl-CoA and [Dihydrolipoyllysine-residue (2-methylpropanoyl)transferase] S-(2-methylbutanoyl)dihydrolipoyllysine. (S)-2-Methylbutanoyl-CoA + Enzyme N6-(dihydrolipoyl)lysine <=> CoA + [Dihydrolipoyllysine-residue (2-methylpropanoyl)transferase] S-(2-methylbutanoyl)dihydrolipoyllysine (R03174, EC 2.3.1.168). Catalysed by 2-oxoisovalerate dehydrogenase E2 component (dihydrolipoyl transacylase): pdhC_1.
  Links Enzyme N6-(dihydrolipoyl)lysine + 3-Methylbutanoyl-CoA and [Dihydrolipoyllysine-residue (2-methylpropanoyl)transferase] S-(3-methylbutanoyl)dihydrolipoyllysine. 3-Methylbutanoyl-CoA + Enzyme N6-(dihydrolipoyl)lysine <=> CoA + [Dihydrolipoyllysine-residue (2-methylpropanoyl)transferase] S-(3-methylbutanoyl)dihydrolipoyllysine (R04097, EC 2.3.1.168). Catalysed by 2-oxoisovalerate dehydrogenase E2 component (dihydrolipoyl transacylase): pdhC_1.
  Links Thiamin diphosphate + 3-Methyl-2-oxobutanoic acid and 2-Methyl-1-hydroxypropyl-ThPP. 3-Methyl-2-oxobutanoic acid + Thiamin diphosphate <=> 2-Methyl-1-hydroxypropyl-ThPP + CO2 (R07599, EC 1.2.4.4). Catalysed by 2-oxoisovalerate dehydrogenase E1 component subunit alpha: bfmBAA (NCTC10812_01310); 2-oxoisovalerate dehydrogenase E1 component subunit beta: bfmBAB (NCTC10812_01311).
  Links 2-Methyl-1-hydroxypropyl-ThPP + Enzyme N6-(lipoyl)lysine and Thiamin diphosphate + [Dihydrolipoyllysine-residue (2-methylpropanoyl)transferase] S-(2-methylpropanoyl)dihydrolipoyllysine. 2-Methyl-1-hydroxypropyl-ThPP + Enzyme N6-(lipoyl)lysine <=> [Dihydrolipoyllysine-residue (2-methylpropanoyl)transferase] S-(2-methylpropanoyl)dihydrolipoyllysine + Thiamin diphosphate (R07600, EC 1.2.4.4). Catalysed by 2-oxoisovalerate dehydrogenase E1 component subunit alpha: bfmBAA; 2-oxoisovalerate dehydrogenase E1 component subunit beta: bfmBAB.
  Links Thiamin diphosphate + 4-Methyl-2-oxopentanoate and 3-Methyl-1-hydroxybutyl-ThPP. 4-Methyl-2-oxopentanoate + Thiamin diphosphate <=> 3-Methyl-1-hydroxybutyl-ThPP + CO2 (R07601, EC 1.2.4.4). Catalysed by 2-oxoisovalerate dehydrogenase E1 component subunit alpha: bfmBAA; 2-oxoisovalerate dehydrogenase E1 component subunit beta: bfmBAB.
  Links 3-Methyl-1-hydroxybutyl-ThPP + Enzyme N6-(lipoyl)lysine and Thiamin diphosphate + [Dihydrolipoyllysine-residue (2-methylpropanoyl)transferase] S-(3-methylbutanoyl)dihydrolipoyllysine. 3-Methyl-1-hydroxybutyl-ThPP + Enzyme N6-(lipoyl)lysine <=> [Dihydrolipoyllysine-residue (2-methylpropanoyl)transferase] S-(3-methylbutanoyl)dihydrolipoyllysine + Thiamin diphosphate (R07602, EC 1.2.4.4). Catalysed by 2-oxoisovalerate dehydrogenase E1 component subunit alpha: bfmBAA; 2-oxoisovalerate dehydrogenase E1 component subunit beta: bfmBAB.
  Links Thiamin diphosphate + (S)-3-Methyl-2-oxopentanoic acid and 2-Methyl-1-hydroxybutyl-ThPP. (S)-3-Methyl-2-oxopentanoic acid + Thiamin diphosphate <=> 2-Methyl-1-hydroxybutyl-ThPP + CO2 (R07603, EC 1.2.4.4). Catalysed by 2-oxoisovalerate dehydrogenase E1 component subunit alpha: bfmBAA; 2-oxoisovalerate dehydrogenase E1 component subunit beta: bfmBAB.
  Links 2-Methyl-1-hydroxybutyl-ThPP + Enzyme N6-(lipoyl)lysine and Thiamin diphosphate + [Dihydrolipoyllysine-residue (2-methylpropanoyl)transferase] S-(2-methylbutanoyl)dihydrolipoyllysine. 2-Methyl-1-hydroxybutyl-ThPP + Enzyme N6-(lipoyl)lysine <=> [Dihydrolipoyllysine-residue (2-methylpropanoyl)transferase] S-(2-methylbutanoyl)dihydrolipoyllysine + Thiamin diphosphate (R07604, EC 1.2.4.4). Catalysed by 2-oxoisovalerate dehydrogenase E1 component subunit alpha: bfmBAA; 2-oxoisovalerate dehydrogenase E1 component subunit beta: bfmBAB.
  Lipoylprotein <=> Enzyme N6-(lipoyl)lysine. Lipoylprotein + Lipoyl-carrier protein E2 <=> Glycine cleavage system H + Enzyme N6-(lipoyl)lysine (R12426, EC 2.3.1.200). Catalysed by lipoyl amidotransferase: lipL (NCTC10812_02569).
  (R)-Lipoate => Lipoyl-AMP. ATP + (R)-Lipoate <=> Diphosphate + Lipoyl-AMP (R07770, EC 6.3.1.20). Catalysed by lipoate---protein ligase: lplJ_1 (NCTC10812_01951), lplJ_2 (NCTC10812_02122).
  Octanoic acid => [Lipoyl-carrier protein E2]-N6-octanoyl-L-lysine. ATP + Octanoic acid + Lipoyl-carrier protein E2 <=> [Lipoyl-carrier protein E2]-N6-octanoyl-L-lysine + AMP + Diphosphate (R12429, EC 6.3.1.20). Catalysed by lipoate---protein ligase: lplJ_1, lplJ_2.
  (R)-Lipoate => Lipoylprotein. ATP + (R)-Lipoate + Glycine cleavage system H <=> Lipoylprotein + AMP + Diphosphate (R12433, EC 6.3.1.20). Catalysed by lipoate---protein ligase: lplJ_1, lplJ_2.
  Dihydrolipoate => Dihydrolipoyl-AMP. ATP + Dihydrolipoate <=> Dihydrolipoyl-AMP + Diphosphate (R12434). Catalysed by lipoate---protein ligase: lplJ_1, lplJ_2.
  (R)-Lipoate => Enzyme N6-(lipoyl)lysine. ATP + (R)-Lipoate + Lipoyl-carrier protein E2 <=> Enzyme N6-(lipoyl)lysine + AMP + Diphosphate (R12449, EC 6.3.1.20). Catalysed by lipoate---protein ligase: lplJ_1, lplJ_2.

Modules complete in this genome
  Glycine cleavage system (M00621)
